L-kynurenine degradation in Hymenobacter edaphi

Class: Amino-acid degradation. Proteins placed by automatic annotation (unreviewed entries).

Sub-pathway: L-alanine and anthranilate from L-kynurenine
Step 1 of 1: kynureninase (EC 3.7.1.3). Genes: kynU (DLM85_18365, A0A328BAZ6)
  L-kynurenine + H2O = anthranilate + L-alanine + H(+) [RHEA:16813]
  3-hydroxy-L-kynurenine + H2O = 3-hydroxyanthranilate + L-alanine + H(+) [RHEA:25143]
